A KEGG organism pathway
Organism: Vagococcus luciliae (Prokaryotes > Bacteria > Bacilli > Vagococcus)
Derived from the reference map by orthology, which does not show that the pathway is active here.

Reaction sequence 1 (genes listed for only part of it):
1) D-Ribulose 5-phosphate + Formaldehyde => D-arabino-Hex-3-ulose 6-phosphate. Reaction R05338. No gene is listed for this step.
2) D-arabino-Hex-3-ulose 6-phosphate => D-Fructose 6-phosphate. Reaction R05339. No gene is listed for this step.
3) D-Fructose 6-phosphate => D-Fructose 1,6-bisphosphate. ATP + D-Fructose 6-phosphate <=> ADP + D-Fructose 1,6-bisphosphate (R00756, EC 2.7.1.11). Catalysed by 6-phosphofructokinase 1: pfkA (G314FT_17230).
4) D-Fructose 1,6-bisphosphate <=> D-Glyceraldehyde 3-phosphate. D-Fructose 1,6-bisphosphate <=> Glycerone phosphate + D-Glyceraldehyde 3-phosphate (R01068, EC 4.1.2.13). Catalysed by fructose-bisphosphate aldolase, class I: fda (G314FT_19410); fructose-bisphosphate aldolase, class II: fba (G314FT_12520).

Further reactions:
- Glycine => L-Serine. 5,10-Methylenetetrahydrofolate + Glycine + H2O <=> Tetrahydrofolate + L-Serine (R00945, EC 2.1.2.1). Catalysed by glycine hydroxymethyltransferase: glyA (G314FT_19540).
- 2-Phospho-D-glycerate <=> Phosphoenolpyruvate. 2-Phospho-D-glycerate <=> Phosphoenolpyruvate + H2O (R00658, EC 4.2.1.11). Catalysed by enolase 1/2/3: eno (G314FT_13090).
- Acetate <=> Acetyl phosphate. ATP + Acetate <=> ADP + Acetyl phosphate (R00315, EC 2.7.2.1). Catalysed by acetate kinase: ackA (G314FT_08380).
- Acetyl phosphate <=> Acetyl-CoA. Acetyl-CoA + Orthophosphate <=> CoA + Acetyl phosphate (R00230, EC 2.3.1.8). Catalysed by phosphate acetyltransferase: pta_1 (G314FT_01610).
- D-Fructose 1,6-bisphosphate => D-Fructose 6-phosphate. D-Fructose 1,6-bisphosphate + H2O <=> D-Fructose 6-phosphate + Orthophosphate (R00762, EC 3.1.3.11). Catalysed by fructose-1,6-bisphosphatase III: fbp (G314FT_00680).
- L-Serine => 5,10-Methylenetetrahydromethanopterin. L-Serine + 5,6,7,8-Tetrahydromethanopterin <=> 5,10-Methylenetetrahydromethanopterin + Glycine + H2O (R09099, EC 2.1.2.1). Catalysed by glycine hydroxymethyltransferase: glyA.
- 2-Phospho-D-glycerate <=> 3-Phospho-D-glycerate (R01518, EC 5.4.2.11, 5.4.2.12). Catalysed by 2,3-bisphosphoglycerate-dependent phosphoglycerate mutase: gpmA (G314FT_05750); 2,3-bisphosphoglycerate-independent phosphoglycerate mutase: gpmI (G314FT_13080).

Compounds on the reference map, across all species:
CO2; Pyruvate; Acetyl-CoA; Acetate; Oxaloacetate; Glycine; Glyoxylate; Formate; L-Serine; Formaldehyde; Phosphoenolpyruvate; L-Tyrosine; D-Fructose 6-phosphate; Tetrahydrofolate; Glycerone phosphate; D-Glyceraldehyde 3-phosphate; Methanol; 5,10-Methylenetetrahydrofolate; (S)-Malate; Hydroxypyruvate; Glycerone; 3-Phospho-D-glycerate; D-Ribulose 5-phosphate; Methylamine; Acetyl phosphate; D-Xylulose 5-phosphate; CO; D-Glycerate; 2-Oxoadipate; D-Fructose 1,6-bisphosphate; Tyramine; Dimethylamine; Trimethylamine; Sulfoacetaldehyde; 2-Phospho-D-glycerate; Methanofuran; Coenzyme F420; Formylmethanofuran; O-Phospho-L-serine; S-Formylglutathione; N-Methyl-L-glutamate; Reduced coenzyme F420; Trimethylamine N-oxide; 5,6,7,8-Tetrahydromethanopterin; 5-Formyl-5,6,7,8-tetrahydromethanopterin; Methane; 3-Phosphonooxypyruvate; Coenzyme M; 2-(Methylthio)ethanesulfonate; 5,10-Methenyltetrahydromethanopterin; L-Malyl-CoA; 5,10-Methylenetetrahydromethanopterin; 5-Methyl-5,6,7,8-tetrahydromethanopterin; Coenzyme B; 5-Amino-6-(1-D-ribitylamino)uracil; Coenzyme M 7-mercaptoheptanoylthreonine-phosphate heterodisulfide; 3-Sulfopyruvate; D-arabino-Hex-3-ulose 6-phosphate; (2R)-O-Phospho-3-sulfolactate; (2R)-3-Sulfolactate; S-(Hydroxymethyl)glutathione; (R)-(Homo)2-citrate; 2-Oxopimelate; 2-Oxosuberate; 7-Oxoheptanoic acid; 7-Mercaptoheptanoic acid; 7-Mercaptoheptanoylthreonine; (-)-threo-Iso(homo)2-citrate; (R)-(Homo)3-citrate; (-)-threo-Iso(homo)3-citrate; 5-Methyl-H4SPT; Tetrahydrosarcinapterin; Coenzyme F420-3; Coenzyme F420-1; Coenzyme F420-0; 7,8-Didemethyl-8-hydroxy-5-deazariboflavin; (2S)-Lactyl-2-diphospho-5'-guanosine; (2S)-2-Phospholactate; cis-(Homo)2-aconitate; cis-(Homo)3-aconitate; gamma-Glutamyltyramine; (5-Formylfuran-3-yl)methyl phosphate; [5-(Aminomethyl)furan-3-yl]methyl phosphate; [5-(Aminomethyl)furan-3-yl]methyl diphosphate; (4-{4-[2-(gamma-L-Glutamylamino)ethyl]phenoxymethyl}furan-2-yl)methanamine; 5-Amino-5-(4-hydroxybenzyl)-6-(D-ribitylimino)-5,6-dihydrouracil; Dehydro coenzyme F420-0; Enolpyruvoyl-2-diphospho-5'-guanosine

The pathway described above: Methane metabolism - Vagococcus luciliae
KEGG pathway vlc00680
Class: Metabolism > Energy metabolism

Methane is metabolized principally by methanotrophs and methanogens in the global carbon cycle. Methanotrophs consume methane as the only source of carbon, while methanogens produce methane as a metabolic byproduct. Methylotrophs, which are microorganisms that can obtain energy for growth by oxidizing one-carbon compounds, such as methanol and methane, are situated between methanotrophs and methanogens. Methanogens can obtain energy for growth by converting a limited number of substrates to methane under anaerobic conditions. Three types of methanogenic pathways are known: CO2 to methane, methanol to methane, and acetate to methane. Methanogens use 2-mercaptoethanesulfonate (CoM; coenzyme M) as the terminal methyl carrier in methanogenesis and have four enzymes for CoM biosynthesis. Coenzyme B-Coenzyme M heterodisulfide reductase (Hdr), requiring for the final reaction steps of methanogenic pathway, is divided into two types: cytoplasmic HdrABC in most methanogens and membrane-bound HdrED in Methanosarcina species. In methanotrophs and methyltrophs methane is oxidized to form formaldehyde, which is at the diverging point for further oxidation to CO2 for energy source and assimilation for biosynthesis. There are three pathways that convert formaldehyde to C2 or C3 compounds: serine pathway, ribulose monophosphate pathway, and xylulose monophosphate pathway. The first two pathways are found in prokaryotes and the third is found in yeast. As a special case of methylotrophs, various amines can be used as carbon sources in trimethylamine metabolism.

Related pathways:
- Glycolysis / Gluconeogenesis; Pentose phosphate pathway; Glycine, serine and threonine metabolism; Lysine biosynthesis; Glyoxylate and dicarboxylate metabolism; Other carbon fixation pathways; Riboflavin metabolism; Folate biosynthesis; Nitrogen metabolism; Sulfur metabolism
